PlantSEED subsystem: UDP-D-galacturonate biosynthesis

Organism: Arabidopsis lyrata. PlantSEED functional roles with their genes and reactions; genes were assigned by protein similarity to curated Arabidopsis enzymes.

Galacturonokinase (EC 2.7.1.44)
  genes: 478404
  ATP + D-Galacturonate <=> ADP + H+ + D-Galacturonate 1-phosphate
UDP-sugar pyrophosphorylase (EC 2.7.7.64)
  genes: 495327, 482467
  UTP + H+ + beta-L-Arabinose 1-phosphate <=> PPi + UDP-L-ARABINOSE
  PPi + UDPgalacturonate <=> UTP + H+ + D-Galacturonate 1-phosphate
  UTP + H+ + 1-Phospho-alpha-D-glucuronate <=> PPi + UDPglucuronate
UDP-glucuronate 4-epimerase (EC 5.1.3.6)
  genes: 898926, 491708, 887243, 912240, 490033, 903970
  UDPglucuronate <=> UDPgalacturonate

Class: Carbohydrates

MetaCyc pathways covered: UDP-α-D-galacturonate biosynthesis II (from D-galacturonate); UDP-α-D-galacturonate biosynthesis I (from UDP-D-glucuronate)